Organism: Tilletiopsis washingtonensis. Proteins placed by automatic annotation (unreviewed entries).

Member: UDP-glucose--hexose-1-phosphate uridylyltransferase (EC 2.7.7.12). Genes: FA09DRAFT_331034 (A0A316Z600)
  alpha-D-galactose 1-phosphate + UDP-alpha-D-glucose = alpha-D-glucose 1-phosphate + UDP-alpha-D-galactose [RHEA:13989]
Member: UDP-glucose 4-epimerase (EC 5.1.3.2). Genes: FA09DRAFT_304531 (A0A316ZGP1)
  UDP-alpha-D-glucose = UDP-alpha-D-galactose [RHEA:22168]

Pathway: galactose metabolism (carbohydrate metabolism) in Tilletiopsis washingtonensis.
